Organism: Homo sapiens

Predicted complexes listed under this subunit:
[this subunit], ARMCX6, MYD88 [hu.MAP3]
KPNA5, [this subunit], XCL1, SPOPL [hu.MAP3]
[this subunit], SFT2D2, XCL1, SPOPL [hu.MAP3]
KPNA5, [this subunit], SFT2D2, XCL1, SPOPL [hu.MAP3]
IRAK2, [this subunit], TIRAP, ARMCX6, MYD88 [hu.MAP3]
KPNA5, [this subunit], SFT2D2, XCL1, SPOPL, HOMER2 [hu.MAP3]
IRAK2, [this subunit], TIRAP, ARMCX6, MYD88, GLOD4 [hu.MAP3]

Subunit: SPOP